DUMP biosynthesis in Rhizobium altiplani

Class: Pyrimidine metabolism. Proteins placed by automatic annotation (unreviewed entries).

Sub-pathway: dUMP from dCTP (dUTP route)
Step 2 of 2: dUTP diphosphatase (EC 3.6.1.23). Genes: dut (AS026_09245, A0A109JK71)
  dUTP + H2O = dUMP + diphosphate + H(+) [RHEA:10248]
